Organism: Branchiostoma belcheri. Proteins placed by automatic annotation (unreviewed entries).

Sub-pathway: nicotinamide D-ribonucleotide from 5-phospho-alpha-D-ribose 1-diphosphate and nicotinamide
Step 1 of 1: nicotinamide phosphoribosyltransferase (EC 2.4.2.12). Genes: LOC109476757 (A0A6P4ZUR0)
  beta-nicotinamide D-ribonucleotide + diphosphate = 5-phospho-alpha-D-ribose 1-diphosphate + nicotinamide + H(+) [RHEA:16149]

Sub-pathway: nicotinate D-ribonucleotide from nicotinate
Step 1 of 1: nicotinate phosphoribosyltransferase (EC 6.3.4.21). Genes: LOC109479545 (A0A6P4Z6L5)
  5-phospho-alpha-D-ribose 1-diphosphate + nicotinate + ATP + H2O = nicotinate beta-D-ribonucleotide + ADP + phosphate + diphosphate [RHEA:36163]

Sub-pathway: quinolinate from L-kynurenine
Step 1 of 3: kynurenine 3-monooxygenase (EC 1.14.13.9). Genes: LOC109483764 (A0A6P4ZZK0)
  L-kynurenine + NADPH + O2 + H(+) = 3-hydroxy-L-kynurenine + NADP(+) + H2O [RHEA:20545]
Step 2 of 3: kynureninase (EC 3.7.1.3). Genes: LOC109477676 (A0A6P4ZD16)
  3-hydroxy-L-kynurenine + H2O = 3-hydroxyanthranilate + L-alanine + H(+) [RHEA:25143]
  L-kynurenine + H2O = anthranilate + L-alanine + H(+) [RHEA:16813]
Step 3 of 3: 3-hydroxyanthranilate 3,4-dioxygenase (EC 1.13.11.6). Genes: LOC109471014 (A0A6P4YMU9)
  3-hydroxyanthranilate + O2 = (2Z,4Z)-2-amino-3-carboxymuconate 6-semialdehyde [RHEA:17953]

Sub-pathway: nicotinate D-ribonucleotide from quinolinate
Step 1 of 1: nicotinate-nucleotide diphosphorylase (carboxylating) (EC 2.4.2.19). Genes: LOC109467427 (A0A6P4YQL1)
  nicotinate beta-D-ribonucleotide + CO2 + diphosphate = quinolinate + 5-phospho-alpha-D-ribose 1-diphosphate + 2 H(+) [RHEA:12733]

Sub-pathway: deamido-NAD(+) from nicotinate D-ribonucleotide
Step 1 of 1: nicotinate-nucleotide adenylyltransferase (EC 2.7.7.18); nicotinamide-nucleotide adenylyltransferase (EC 2.7.7.1). Genes: LOC109465979 (A0A6P4Y3R8), LOC109471185 (A0A6P4Z8S0)
  nicotinate beta-D-ribonucleotide + ATP + H(+) = deamido-NAD(+) + diphosphate [RHEA:22860]
  beta-nicotinamide D-ribonucleotide + ATP + H(+) = diphosphate + NAD(+) [RHEA:21360]

Sub-pathway: NAD(+) from deamido-NAD(+) (L-Gln route)
Step 1 of 1: NAD(+) synthase (glutamine-hydrolyzing) (EC 6.3.5.1). Genes: LOC109476573 (A0A6P4ZQ81)
  deamido-NAD(+) + L-glutamine + ATP + H2O = L-glutamate + AMP + diphosphate + NAD(+) + H(+) [RHEA:24384]

Pathway: NAD(+) biosynthesis (cofactor biosynthesis) in Branchiostoma belcheri.
